EMBL GEMs Streptomyces davawensis JCM 4913: Fructose and mannose metabolism
Organism: Streptomyces davawensis JCM 4913
4 reactions and 8 genes.
The model file names no subsystems; reactions are grouped by the subsystem or pathway that their identifiers have in BiGG, VMH, KEGG or MetaCyc, so a group may be only a fragment of its pathway.

1. D Fructose 1 phosphate D glyceraldehyde 3 phosphate lyase (FBA2), EC 4.1.2.13
   D-Fructose 1-phosphate <-> Dihydroxyacetone phosphate + D-Glyceraldehyde  (cytosol)
   Genes: WP_015658825.1 or WP_015662594.1

2. Mannose 1 phosphate guanylyltransferase (MAN1PT), EC 2.7.7.13
   GTP + H+ + D-Mannose 1-phosphate -> GDP-D-mannose + Diphosphate  (cytosol)
   Genes: WP_015655558.1 or WP_015659570.1 or WP_015659972.1 or WP_015661913.1

3. L-rhamnose transport via proton symport (RMNt)
   H+ [extracellular space] + L-Rhamnose [extracellular space] -> H+ [cytosol] + L-Rhamnose [cytosol]

4. D sorbitol dehydrogenase  D fructose producing (SBTD_D2), EC 1.1.1.15
   NAD+ + D-Sorbitol -> D-Fructose + H+ + NADH  (cytosol)
   Genes: WP_015660662.1 or WP_041820483.1

Genes: WP_015658825.1, WP_015662594.1, WP_015655558.1, WP_015659570.1, WP_015659972.1, WP_015661913.1, WP_015660662.1, WP_041820483.1